Organism: Tractidigestivibacter scatoligenes. Proteins placed by automatic annotation (unreviewed entries).

Member: UDP-glucose--hexose-1-phosphate uridylyltransferase (EC 2.7.7.12). Genes: galT (AUL39_10655, A0A100YTX4), galT (AUL39_05865, A0A124EGW3)
  alpha-D-galactose 1-phosphate + UDP-alpha-D-glucose = alpha-D-glucose 1-phosphate + UDP-alpha-D-galactose [RHEA:13989]
Member: UDP-glucose 4-epimerase (EC 5.1.3.2). Genes: AUL39_01890 (A0A100YWR4)
  UDP-alpha-D-glucose = UDP-alpha-D-galactose [RHEA:22168]

Pathway: galactose metabolism (carbohydrate metabolism) in Tractidigestivibacter scatoligenes.
